FAD biosynthesis in Paenibacillus nuruki

Class: Cofactor biosynthesis. Proteins placed by automatic annotation (unreviewed entries).

Sub-pathway: FAD from FMN
Step 1 of 1: FAD synthase (EC 2.7.7.2); riboflavin kinase (EC 2.7.1.26). Genes: ribF (PTI45_01914, A0A1E3L484)
  FMN + ATP + H(+) = FAD + diphosphate [RHEA:17237]
  riboflavin + ATP = FMN + ADP + H(+) [RHEA:14357]
